EMBL GEMs Methylomonas koyamae R 45383: Alternate Carbon Metabolism
Organism: Methylomonas koyamae R 45383
55 reactions and 57 genes.
The model file names no subsystems; reactions are grouped by the subsystem or pathway that their identifiers have in BiGG, VMH, KEGG or MetaCyc, so a group may be only a fragment of its pathway.

- 5-Dehydro-D-gluconate + H+ + NADPH <-> D-Gluconate + NADP+ in the cytosol. 5-dehydro-D-gluconate reductase (EC 1.1.1.69), encoded by WP_064030816.1.
- D-Ribulose 5-phosphate <-> D-Arabinose 5-phosphate in the cytosol. Arabinose-5-phosphate isomerase (EC 5.3.1.13), encoded by WP_082885499.1.
- N-acetylmuramate 6-phosphate + H2O -> N-Acetyl-D-glucosamine 6-phosphate + D-Lactate in the cytosol. N-acetylmuramate 6-phosphate hydrolase (EC 4.2.1.126), no gene assigned.
- N-Acetyl-D-mannosamine 6-phosphate <-> N-Acetyl-D-glucosamine 6-phosphate in the cytosol. N-acetylmannosamine 6-phosphate epimerase (EC 5.1.3.9), no gene assigned.
- N-Acetylneuraminate -> N-Acetyl-D-mannosamine + Pyruvate in the cytosol. N-Acetylneuraminate lyase (EC 4.1.3.3), no gene assigned.
- N-Acetyl-D-mannosamine + ATP -> N-Acetyl-D-mannosamine 6-phosphate + ADP + H+ in the cytosol. N-acetyl-D-mannosamine kinase (EC 2.7.1.60), no gene assigned.
- Acetaldehyde + H2O + NAD+ -> Acetate + 2 H+ + NADH in the cytosol. Aldehyde dehydrogenase (acetaldehyde, NAD) (EC 1.2.1.5), encoded by WP_064030815.1.
- D Arabinose <-> D-Ribulose in the cytosol. L-fucose isomerase (EC 5.3.1.3), encoded by WP_064027222.1.
- L-Arabinose <-> L-Ribulose in the cytosol. L-arabinose isomerase (EC 5.3.1.4), no gene assigned.
- ATP + L-Ribulose -> ADP + H+ + L-Ribulose 5-phosphate in the cytosol. L-ribulokinase (L-ribulose) (EC 2.7.1.16), no gene assigned.
- L-Ribulose 5-phosphate <-> D-Xylulose 5-phosphate in the cytosol. L-ribulose-phosphate 4-epimerase (EC 5.1.3.4), encoded by WP_064029018.1.
- Butanal + H2O + Ferredoxin (oxidized form 4:2) <-> Butyrate (n-C4:0) + 3 H+ + Ferredoxin (reduced form 4:2) in the cytosol. Butyraldehyde:ferredoxin oxidoreductase, no gene assigned.
- 2-Oxobutanoate + CoA + Ferredoxin (oxidized form 4:2) <-> CO2 + H+ + Propanoyl-CoA + Ferredoxin (reduced form 4:2) in the cytosol. Pyruvate synthase, no gene assigned.
- Phosphate + Propanoyl-CoA -> CoA + Propanoyl phosphate in the cytosol. Phosphate acetyltransferase (EC 2.3.1.8), encoded by WP_064028010.1.
- ADP + Propanoyl phosphate <-> ATP + Propionate (n-C3:0) in the cytosol. Propionate kinase (EC 2.7.2.15), encoded by WP_064028008.1.
- ATP + CoA + Propionate (n-C3:0) -> ADP + Phosphate + Propanoyl-CoA in the cytosol. Acetate-CoA ligase (ADP-forming) (EC 6.2.1.13), encoded by WP_064031806.1.
- H2O + Cyclic diguanosine monophosphate -> H+ + 5-Phosphoguanylyl(3->5)guanosine in the cytosol. 3,5-cyclic-nucleotide phosphodiesterase, encoded by WP_064024441.1 or WP_064025522.1 or WP_064026236.1 or WP_064026294.1 or WP_064026928.1 or WP_064027886.1 or WP_064028797.1 or WP_064029505.1 or WP_064030040.1 or WP_064030379.1 or WP_064030416.1 or WP_064030945.1 or WP_082885335.1 or WP_082885639.1.
- Cytidine + H2O -> Cytosine + D-Ribose in the cytosol. Cytidine hydrolase (EC 3.2.2.8), no gene assigned.
- ATP + D-Ribose -> ADP + H+ + Alpha-D-Ribose 5-phosphate in the cytosol. Ribokinase (EC 2.7.1.15), encoded by WP_064025684.1 or WP_082885640.1.
- Alpha-D-Ribose 1-phosphate <-> Alpha-D-Ribose 5-phosphate in the cytosol. Phosphopentomutase (EC 5.4.2, 5.4.2.2, 5.4.2.7), encoded by WP_064026456.1.
- Glycerol 3-phosphate + NADP+ <-> Dihydroxyacetone phosphate + H+ + NADPH in the cytosol. Glycerol-3-phosphate dehydrogenase (NADP) (EC 1.1.1.94), encoded by WP_064028502.1.
- Dihydroxyacetone phosphate + H2O -> Dihydroxyacetone + Phosphate in the cytosol. Alkaline phosphatase (EC 3.1.3.2), encoded by WP_064029309.1.
- Hydroxypyruvate <-> 2-Hydroxy-3-oxopropanoate in the cytosol. Hydroxypyruvate isomerase (EC 5.3.1.22), encoded by WP_064031824.1.
- 2-Hydroxy-3-oxopropanoate + H+ + NADH <-> (R)-Glycerate + NAD+ in the cytosol. Tartronate semialdehyde reductase (EC 1.1.1.60), encoded by WP_064028434.1 or WP_064031825.1.
- H+ + Hydroxypyruvate + NADH -> (R)-Glycerate + NAD+ in the cytosol. Hydroxypyruvate reductase (NADH) (EC 1.1.1.81), encoded by WP_064025106.1.
- Myo-Inositol + NADP+ <-> H+ + NADPH + 2-Inosose in the cytosol. Ketoinositol reductase, encoded by WP_064025280.1.
- H2O + Lactose -> D-Galactose + D-Glucose in the cytosol. B-galactosidase (EC 3.2.1.23), encoded by WP_064025682.1.
- ATP + D-Galactose <-> ADP + Alpha-D-Galactose 1-phosphate + H+ in the cytosol. Galactokinase (EC 2.7.1.6), no gene assigned.
- H2O + Lactose -> D-Galactose + D-Glucose in the periplasm. B-galactosidase (EC 3.2.1.23), encoded by WP_064025682.1.
- H+ + L-Lactaldehyde + NADH <-> (S)-Propane-1,2-diol + NAD+ in the cytosol. Lacaldehyde reductase (S-propane-1,2-diol forming) (EC 1.1.1.77), encoded by WP_064023859.1.
- 2-Methylcitrate -> Cis-2-Methylaconitate + H2O in the cytosol. 2-methylcitrate dehydratase (EC 4.2.1.79), no gene assigned.
- Cis-2-Methylaconitate + H2O <-> Methylisocitrate in the cytosol. 2-methylisocitrate dehydratase (EC 4.2.1.99), encoded by WP_064031646.1.
- Succinyl-CoA -> (S)-Methylmalonyl-CoA in the cytosol. Methylmalonyl-CoA mutase, encoded by WP_064026376.1.
- (R)-Methylmalonyl-CoA <-> (S)-Methylmalonyl-CoA in the cytosol. Methylmalonyl-CoA epimerase (EC 5.1.99.1), no gene assigned.
- Succinyl-CoA -> (R)-Methylmalonyl-CoA in the cytosol. Methylmalonyl-CoA mutase (EC 5.4.99.2), encoded by WP_064026376.1.
- ATP + CoA + Phenylacetic acid -> AMP + Phenylacetyl-CoA + Diphosphate in the cytosol. Phenylacetate-CoA ligase (EC 6.2.1.30), encoded by WP_064024878.1 or WP_064031804.1.
- 2-Phosphoglycolate + H2O -> Glycolate + Phosphate in the cytosol. Phosphoglycolate phosphatase (EC 3.1.3.18), encoded by WP_064024910.1 or WP_064027481.1.
- Glycolate + Ubiquinone-8 -> Glyoxylate + Ubiquinol-8 in the cytosol. Glycolate oxidase, encoded by (WP_064031241.1 and WP_064031242.1) or (WP_064031241.1 and WP_064031242.1 and WP_082885451.1).
- Glycolate + Menaquinone 8 -> Glyoxylate + Menaquinol 8 in the cytosol. Glycolate oxidase, encoded by (WP_064031241.1 and WP_064031242.1) or (WP_064031241.1 and WP_064031242.1 and WP_082885451.1).
- 2-Demethylmenaquinone 8 + Glycolate -> 2-Demethylmenaquinol 8 + Glyoxylate in the cytosol. Glycolate oxidase, encoded by (WP_064031241.1 and WP_064031242.1) or (WP_064031241.1 and WP_064031242.1 and WP_082885451.1).
- D-Glucose 1-phosphate <-> D-Glucose 6-phosphate in the cytosol. Phosphoglucomutase (EC 5.4.2.5), encoded by WP_064030467.1 or WP_082885596.1.
- D-Mannose 1-phosphate <-> D-Mannose 6-phosphate in the cytosol. Phosphomannomutase (EC 5.4.2.8), encoded by WP_064030691.1 or WP_064030752.1 or WP_064031009.1.
- H2O + D-Mannose 6-phosphate -> D-Mannose + Phosphate in the cytosol. Mannose 6-phosphate phosphatase, encoded by WP_064024437.1.
- ATP + D-Mannose -> ADP + H+ + D-Mannose 6-phosphate in the cytosol. Hexokinase (D-mannose:ATP) (EC 2.7.1.7), no gene assigned.
- H2O + Sucrose -> D-Fructose + D-Glucose in the cytosol. Sucrose hydrolyzing enzyme (EC 3.2.1.48), no gene assigned.
- ATP + D-Fructose -> ADP + D-Fructose 6-phosphate + H+ in the cytosol. Hexokinase (D-fructose:ATP) (EC 2.7.1.4), encoded by WP_082885291.1.
- 2-Oxoglutarate + O2 + Taurine -> Aminoacetaldehyde + CO2 + H+ + Sulfite + Succinate in the cytosol. Taurine dioxygenase (EC 1.14.11.17), encoded by WP_064024593.1 or WP_064024597.1.
- UDPglucose <-> UDPgalactose in the cytosol. UDPglucose 4-epimerase (EC 5.1.3.2), encoded by WP_064027666.1 or WP_064028831.1 or WP_064030657.1.
- Maltose + Maltotriose -> D-Glucose + Maltotetraose in the cytosol. Amylomaltase (maltotriose) (EC 2.4.1.25), encoded by WP_064030739.1.
- Maltose + Maltotetraose -> D-Glucose + Maltopentaose in the cytosol. Amylomaltase (maltotetraose) (EC 2.4.1.25), encoded by WP_064030739.1.
- Maltose + Maltopentaose -> D-Glucose + Maltohexaose in the cytosol. Amylomaltase (maltopentaose) (EC 2.4.1.25), encoded by WP_064030739.1.
- Maltose + Maltohexaose -> D-Glucose + Maltoheptaose in the cytosol. Amylomaltase (maltohexaose) (EC 2.4.1.25), encoded by WP_064030739.1.
- Maltopentaose -> Maltotriosyltrehalose in the cytosol. Maltooligosyltrehalose synthase (maltopentaose), no gene assigned.
- H2O + Maltotriosyltrehalose -> Maltotriose + Trehalose in the cytosol. Maltooligosyltrehalose trehalohydrolase (maltotriosyltrehalose), no gene assigned.
- Trehalose <-> Maltose in the cytosol. Maltose trehalose isomerase (EC 5.4.99.16), encoded by WP_064031674.1.

Genes: WP_064030816.1, WP_082885499.1, WP_064031806.1, WP_064030815.1, WP_064029309.1, WP_064030739.1, WP_064027222.1, WP_064024441.1, WP_064025522.1, WP_064026236.1, WP_064026294.1, WP_064026928.1, WP_064027886.1, WP_064028797.1, WP_064029505.1, WP_064030040.1, WP_064030379.1, WP_064030416.1, WP_064030945.1, WP_082885335.1, WP_082885639.1, WP_064028502.1, WP_064031241.1, WP_064031242.1, WP_082885451.1, WP_082885291.1, WP_064031824.1, WP_064025106.1, WP_064025280.1, WP_064025682.1, WP_064023859.1, WP_064031646.1, WP_064026376.1, WP_064024437.1, WP_064031674.1, WP_064024878.1, WP_064031804.1, WP_064024910.1, WP_064027481.1, WP_064030467.1, WP_082885596.1, WP_064030691.1, WP_064030752.1, WP_064031009.1, WP_064028008.1, WP_064026456.1, WP_064028010.1, WP_064025684.1, WP_082885640.1, WP_064029018.1, WP_064024593.1, WP_064024597.1, WP_064028434.1, WP_064031825.1, WP_064027666.1, WP_064028831.1, WP_064030657.1